Pathway: Novobiocin biosynthesis - Thermobaculum terrenum
KEGG pathway ttr00401
Organism: Thermobaculum terrenum (Prokaryotes > Bacteria > Chloroflexota > Thermobaculum)
Projected from a reference pathway through KEGG orthologs, so not all of it need apply to this organism.
Class: Metabolism > Biosynthesis of other secondary metabolites

Reactions
  L-Tyrosine <=> 3-(4-Hydroxyphenyl)pyruvate. L-Tyrosine + 2-Oxoglutarate <=> 3-(4-Hydroxyphenyl)pyruvate + L-Glutamate (R00734, EC 2.6.1.1, 2.6.1.9). Catalysed by aspartate aminotransferase: Tter_0256; histidinol-phosphate aminotransferase: Tter_0660, Tter_0772.
  Prephenate => 3-(4-Hydroxyphenyl)pyruvate. Prephenate + NAD+ <=> 3-(4-Hydroxyphenyl)pyruvate + CO2 + NADH + H+ (R01728, EC 1.3.1.12). Catalysed by prephenate dehydrogenase: Tter_0106, Tter_0498.
